EMBL GEMs Clostridium magnum DSM 2767: NAD Metabolism
Organism: Clostridium magnum DSM 2767
3 reactions and 3 genes.
The model file names no subsystems; reactions are grouped by the subsystem or pathway that their identifiers have in BiGG, VMH, KEGG or MetaCyc, so a group may be only a fragment of its pathway.

1. Nicotinate-mononucleotide adenylyltransferase, EC 6.3.5.1
   ATP + Deamino-NAD+ + L-Glutamine + H2O => AMP + L-Glutamate + H+ + NAD+ + Diphosphate  (cytosol)
   Genes: WP_066628121.1

2. Nicotinamide ribonucleotide phosphohydrolase, EC 3.1.3.5
   H2O + NMN => Phosphate + N Ribosylnicotinamide C11H15N2O5  (cytosol)
   Genes: WP_066628189.1

3. Purine nucleoside phosphorylase, EC 2.4.2.1
   Phosphate + N Ribosylnicotinamide C11H15N2O5 <=> H+ + Nicotinamide + Alpha-D-Ribose 1-phosphate  (cytosol)
   Genes: WP_066622006.1